# Porphyrin metabolism - Leptospira cinconiae
KEGG pathway lcin00860
Organism: Leptospira cinconiae (Prokaryotes > Bacteria > Spirochaetota > Leptospira)
Projected from a reference pathway through KEGG orthologs, so not all of it need apply to this organism.
Only part of this genome's gene assignments is listed here.
Class: Metabolism > Metabolism of cofactors and vitamins

## Cobalamin biosynthesis, cobyrinate a,c-diamide => cobalamin (module M00122, complete in this genome)
Step 1: Cob(II)yrinate a,c diamide => Adenosyl cobyrinate a,c diamide. 2 ATP + 2 Cob(II)yrinate a,c diamide + [Reduced NADPH---hemoprotein reductase] <=> 2 Triphosphate + 2 Adenosyl cobyrinate a,c diamide + [Oxidized NADPH---hemoprotein reductase] (R12184, EC 2.5.1.17). Catalysed by cob(I)alamin adenosyltransferase: cobO (AB3N61_06945).
Step 2: Adenosyl cobyrinate a,c diamide => Adenosyl cobyrinate hexaamide. Reaction R05225.
Step 3: Adenosyl cobyrinate hexaamide => Adenosyl cobinamide. ATP + Adenosyl cobyrinate hexaamide + (R)-1-Aminopropan-2-ol <=> ADP + Orthophosphate + Adenosyl cobinamide (R07302, EC 6.3.1.10). Catalysed by adenosylcobinamide-phosphate synthase: cbiB (AB3N61_06915).
Step 4: Adenosyl cobinamide => Adenosyl cobinamide phosphate. Adenosyl cobinamide + ATP <=> Adenosyl cobinamide phosphate + ADP (R05221, EC 2.7.1.156). Catalysed by adenosylcobinamide kinase / adenosylcobinamide-phosphate guanylyltransferase: cobU (AB3N61_06925). Alternatively: Adenosyl cobinamide + GTP <=> Adenosyl cobinamide phosphate + GDP (R06558, EC 2.7.1.156). Catalysed by adenosylcobinamide kinase / adenosylcobinamide-phosphate guanylyltransferase: cobU.
* Alternative to steps 3-4: Adenosyl cobyrinate hexaamide => Adenosyl cobinamide phosphate. Adenosyl cobyrinate hexaamide + D-1-Aminopropan-2-ol O-phosphate + ATP <=> Adenosyl cobinamide phosphate + ADP + Orthophosphate (R06529, EC 6.3.1.10). Catalysed by adenosylcobinamide-phosphate synthase: cbiB.
Step 5: Adenosyl cobinamide phosphate => Adenosine-GDP-cobinamide. Adenosyl cobinamide phosphate + GTP <=> Adenosine-GDP-cobinamide + Diphosphate (R05222, EC 2.7.7.62). Catalysed by adenosylcobinamide kinase / adenosylcobinamide-phosphate guanylyltransferase: cobU.
Step 6: New starting compound: Dimethylbenzimidazole => N1-(5-Phospho-alpha-D-ribosyl)-5,6-dimethylbenzimidazole. Nicotinate D-ribonucleotide + Dimethylbenzimidazole <=> Nicotinate + N1-(5-Phospho-alpha-D-ribosyl)-5,6-dimethylbenzimidazole + H+ (R04148, EC 2.4.2.21). Catalysed by nicotinate-nucleotide--dimethylbenzimidazole phosphoribosyltransferase: cobT (AB3N61_16430).
Step 7: N1-(5-Phospho-alpha-D-ribosyl)-5,6-dimethylbenzimidazole => alpha-Ribazole. Reaction R04594.
Step 8: Adenosine-GDP-cobinamide + alpha-Ribazole => Cobamide coenzyme. Reaction R05223.

## Heme biosynthesis, plants and bacteria, glutamate => heme (module M00121, partly present)
Step 1: L-Glutamate => L-Glutamyl-tRNA(Glu). tRNA(Glu) + L-Glutamate + ATP <=> L-Glutamyl-tRNA(Glu) + Diphosphate + AMP (R05578, EC 6.1.1.17). Catalysed by glutamyl-tRNA synthetase: gltX (AB3N61_16395).
Step 2: L-Glutamyl-tRNA(Glu) => (S)-4-Amino-5-oxopentanoate. Reaction R04109.
Step 3: (S)-4-Amino-5-oxopentanoate => 5-Aminolevulinate. 5-Aminolevulinate <=> (S)-4-Amino-5-oxopentanoate (R02272, EC 5.4.3.8). Catalysed by glutamate-1-semialdehyde 2,1-aminomutase: AB3N61_13635, AB3N61_17115.
Step 4: 5-Aminolevulinate => Porphobilinogen. 2 5-Aminolevulinate <=> Porphobilinogen + 2 H2O (R00036, EC 4.2.1.24). Catalysed by porphobilinogen synthase: hemB (AB3N61_17110).
Step 5: Porphobilinogen => Hydroxymethylbilane. Reaction R00084.
Step 6: Hydroxymethylbilane => Uroporphyrinogen III. Reaction R03165.
Step 7: Uroporphyrinogen III => Coproporphyrinogen III. Reaction R03197.
Step 8: Coproporphyrinogen III => Protoporphyrinogen IX. Coproporphyrinogen III + 2 S-Adenosyl-L-methionine <=> Protoporphyrinogen IX + 2 CO2 + 2 L-Methionine + 2 5'-Deoxyadenosine (R06895, EC 1.3.98.3). Catalysed by oxygen-independent coproporphyrinogen III oxidase: hemN (AB3N61_17135).
Step 9: Protoporphyrinogen IX => Protoporphyrin. Protoporphyrinogen IX + 3 Oxygen <=> Protoporphyrin + 3 Hydrogen peroxide (R03222, EC 1.3.3.4). Catalysed by protoporphyrinogen/coproporphyrinogen III oxidase: hemG (AB3N61_17145).
Step 10: Protoporphyrin => Heme. Protoporphyrin + Fe2+ <=> Heme + 2 H+ (R00310, EC 4.98.1.1). Catalysed by protoporphyrin/coproporphyrin ferrochelatase: hemH (AB3N61_17165).

## Cobalamin biosynthesis, aerobic, uroporphyrinogen III => precorrin 2 => cobyrinate a,c-diamide (module M00925, partly present)
Step 1: Uroporphyrinogen III => Precorrin 2. 2 S-Adenosyl-L-methionine + Uroporphyrinogen III <=> 2 S-Adenosyl-L-homocysteine + Precorrin 2 (R03194, EC 2.1.1.107). Catalysed by uroporphyrin-III C-methyltransferase / precorrin-2 dehydrogenase / sirohydrochlorin ferrochelatase: cobA (AB3N61_16285); uroporphyrin-III C-methyltransferase: cobA (AB3N61_16505).
Step 2: Precorrin 2 => Precorrin 3A. S-Adenosyl-L-methionine + Precorrin 2 <=> S-Adenosyl-L-homocysteine + Precorrin 3A + H+ (R03948, EC 2.1.1.130). Catalysed by precorrin-2/cobalt-factor-2 C20-methyltransferase: cobI (AB3N61_06965).
Step 3: Precorrin 3A => Precorrin 3B. Reaction R05217.
Step 4: Precorrin 3B => Precorrin 4. S-Adenosyl-L-methionine + Precorrin 3B <=> S-Adenosyl-L-homocysteine + Precorrin 4 (R05180, EC 2.1.1.131). Catalysed by precorrin-3B C17-methyltransferase / cobalt-factor III methyltransferase: cobJ (AB3N61_06955).
Step 5: Precorrin 4 => Precorrin 5. S-Adenosyl-L-methionine + Precorrin 4 <=> S-Adenosyl-L-homocysteine + Precorrin 5 (R05181, EC 2.1.1.133). Catalysed by precorrin-4/cobalt-precorrin-4 C11-methyltransferase: cobM (AB3N61_06950).
Step 6: Precorrin 5 => Precorrin 6X. Reaction R05219.
Step 7: Precorrin 6X => Precorrin 6Y. Reaction R05150.
Step 8: Precorrin 6Y => Precorrin 8X. 2 S-Adenosyl-L-methionine + Precorrin 6Y <=> 2 S-Adenosyl-L-homocysteine + Precorrin 8X + CO2 (R05149, EC 2.1.1.132). Catalysed by precorrin-6B C5,15-methyltransferase / cobalt-precorrin-6B C5,C15-methyltransferase: cbiE (AB3N61_06970).
Step 9: Precorrin 8X => Hydrogenobyrinate. Reaction R05177.
Step 10: Hydrogenobyrinate => Hydrogenobyrinate a,c diamide. Hydrogenobyrinate + 2 L-Glutamine + 2 ATP + 2 H2O <=> Hydrogenobyrinate a,c diamide + 2 Orthophosphate + 2 L-Glutamate + 2 ADP (R05224, EC 6.3.5.9). Catalysed by cobyrinic acid a,c-diamide synthase: AB3N61_06940.
Step 11: Hydrogenobyrinate a,c diamide => Cob(II)yrinate a,c diamide. Reaction R05227.

## Siroheme biosynthesis, glutamyl-tRNA => siroheme (module M00846, partly present)
Step 1: L-Glutamyl-tRNA(Glu) => (S)-4-Amino-5-oxopentanoate. Reaction R04109.
Step 2: (S)-4-Amino-5-oxopentanoate => 5-Aminolevulinate. Reaction R02272 (AB3N61_13635, AB3N61_17115), as in step 3 of module M00121.
Step 3: 5-Aminolevulinate => Porphobilinogen. Reaction R00036 (hemB), as in step 4 of module M00121.
Step 4: Porphobilinogen => Hydroxymethylbilane. Reaction R00084.
Step 5: Hydroxymethylbilane => Uroporphyrinogen III. Reaction R03165.
Step 6: Uroporphyrinogen III => Precorrin 2. Reaction R03194 (cobA), as in step 1 of module M00925.
Step 7: Precorrin 2 => Sirohydrochlorin. Precorrin 2 + NAD+ <=> Sirohydrochlorin + NADH + H+ (R03947, EC 1.3.1.76). Catalysed by uroporphyrin-III C-methyltransferase / precorrin-2 dehydrogenase / sirohydrochlorin ferrochelatase: cobA.
Step 8: Sirohydrochlorin => Siroheme. Siroheme + 2 H+ <=> Fe2+ + Sirohydrochlorin (R02864, EC 4.99.1.4). Catalysed by uroporphyrin-III C-methyltransferase / precorrin-2 dehydrogenase / sirohydrochlorin ferrochelatase: cobA.

## Further reactions
* Cobalt-sirohydrochlorin => Cobalt-factor III. Cobalt-sirohydrochlorin + S-Adenosyl-L-methionine <=> Cobalt-factor III + S-Adenosyl-L-homocysteine (R05808, EC 2.1.1.151). Catalysed by precorrin-2/cobalt-factor-2 C20-methyltransferase: cobI.
* Cobalt-factor III => Cobalt-precorrin 4. S-Adenosyl-L-methionine + Cobalt-factor III + Reduced acceptor <=> S-Adenosyl-L-homocysteine + Cobalt-precorrin 4 + Acceptor (R11580, EC 2.1.1.272). Catalysed by precorrin-3B C17-methyltransferase / cobalt-factor III methyltransferase: cobJ.
* Cobalt-precorrin 4 => Cobalt-precorrin 5A. Cobalt-precorrin 4 + S-Adenosyl-L-methionine <=> Cobalt-precorrin 5A + S-Adenosyl-L-homocysteine (R05810, EC 2.1.1.271). Catalysed by precorrin-4/cobalt-precorrin-4 C11-methyltransferase: cobM.
* Cobalt-precorrin 5A => Cobalt-precorrin 5B. Cobalt-precorrin 5A + H2O <=> Cobalt-precorrin 5B + Acetaldehyde (R07772, EC 3.7.1.12). Catalysed by cobalt-precorrin 5A hydrolase: AB3N61_06960.
* Cobalt-dihydro-precorrin 6 => Cobalt-precorrin 7. Cobalt-dihydro-precorrin 6 + S-Adenosyl-L-methionine <=> Cobalt-precorrin 7 + S-Adenosyl-L-homocysteine + CO2 (R07774, EC 2.1.1.196). Catalysed by precorrin-6B C5,15-methyltransferase / cobalt-precorrin-6B C5,C15-methyltransferase: cbiE.
* Cobalt-precorrin 7 => Cobalt-precorrin 8. Cobalt-precorrin 7 + S-Adenosyl-L-methionine <=> Cobalt-precorrin 8 + S-Adenosyl-L-homocysteine (R07775, EC 2.1.1.289). Catalysed by precorrin-6B C5,15-methyltransferase / cobalt-precorrin-6B C5,C15-methyltransferase: cbiE.
* Cobyrinate => Cob(II)yrinate a,c diamide. Cobyrinate + 2 L-Glutamine + 2 ATP + 2 H2O <=> Cob(II)yrinate a,c diamide + 2 L-Glutamate + 2 ADP + 2 Orthophosphate (R05815, EC 6.3.5.11). Catalysed by cobyrinic acid a,c-diamide synthase: AB3N61_06940.
* Coproporphyrinogen III => Coproporphyrin III. Coproporphyrinogen III + 3 Oxygen <=> Coproporphyrin III + 3 Hydrogen peroxide (R04178, EC 1.3.3.15). Catalysed by protoporphyrinogen/coproporphyrinogen III oxidase: hemG.
* Coproporphyrin III => Fe-coproporphyrin III. Fe-coproporphyrin III + 2 H+ <=> Coproporphyrin III + Fe2+ (R11329, EC 4.99.1.9). Catalysed by protoporphyrin/coproporphyrin ferrochelatase: hemH.
* Cob(I)yrinate a,c diamide => Adenosyl cobyrinate a,c diamide. Cob(I)yrinate a,c diamide + ATP <=> Adenosyl cobyrinate a,c diamide + Triphosphate (R05220, EC 2.5.1.17). Catalysed by cob(I)alamin adenosyltransferase: cobO.
* Fe2+ => Fe3+. Oxygen + 4 Fe2+ + 4 H+ <=> 4 Fe3+ + 2 H2O (R00078, EC 1.16.3.1). Catalysed by bacterioferritin: bfr (AB3N61_06225).
* Heme => Heme O. Heme + H2O + trans,trans-Farnesyl diphosphate <=> Heme O + Diphosphate (R07411, EC 2.5.1.141). Catalysed by heme o synthase: cyoE (AB3N61_16125).
* Cob(I)alamin => Cobamide coenzyme. ATP + Cob(I)alamin <=> Triphosphate + Cobamide coenzyme (R01492, EC 2.5.1.17). Catalysed by cob(I)alamin adenosyltransferase: cobO.
* Cobinamide => Adenosyl cobinamide. ATP + Cobinamide <=> Triphosphate + Adenosyl cobinamide (R07268, EC 2.5.1.17). Catalysed by cob(I)alamin adenosyltransferase: cobO.

## Modules complete in this genome
* Cobalamin biosynthesis, cobyrinate a,c-diamide => cobalamin (M00122)
